Organism: Mus musculus
Source: Rat Genome Database disease ontology annotations
Evidence codes: ISO sequence orthology

Genes annotated directly (1):
- Ppm1d (protein phosphatase 1D magnesium-dependent, delta isoform): ISO from OMIM; ISO from ClinVar PMID:17932621

Disease: INTELLECTUAL DEVELOPMENTAL DISORDER WITH GASTROINTESTINAL DIFFICULTIES AND HIGH PAIN THRESHOLD
An autosomal dominant syndromic neurodevelopmental disorder characterized by delayed psychomotor development, intellectual disability with speech delay, and behavioral abnormalities. Most patients have variable additional features, including feeding and gastrointestinal difficulties, high pain threshold and/or hypersensitivity to sound, and dysmorphic features, including mild facial abnormalities, strabismus, and small hands and feet. (OMIM)
Identifier: DOID:9004839
Synonyms: IDDGIP; Jansen-de Vries syndrome; JDVS
Parent terms: is a intellectual disability; is a gastrointestinal system disease; is a Pain; is a Congenital Pain Insensitivity; is a Psychomotor Disorders
